One subsystem of EMBL GEMs Maribacter antarcticus DSM 21422, a genome-scale metabolic model of Maribacter antarcticus DSM 21422: 15 reactions and 16 genes.
The model file names no subsystems; reactions are grouped by the subsystem or pathway that their identifiers have in BiGG, VMH, KEGG or MetaCyc, so a group may be only a fragment of its pathway.

reaction | equation | compartment | EC | gene rule | PMID
Allantoate amidinohydrolase  reversible | Allantoate + H2O <-> (-)-Ureidoglycolate + Urea | cytosol | 3.5.3.4 | - | -
Phosphoribosylpyrophosphate synthetase | ATP + Alpha-D-Ribose 5-phosphate <-> AMP + H+ + 5-Phospho-alpha-D-ribose 1-diphosphate | cytosol | 2.7.6.1 | WP_027077221.1 | -
ATP phosphoribosyltransferase | ATP + 5-Phospho-alpha-D-ribose 1-diphosphate -> Diphosphate + 1-(5-Phosphoribosyl)-ATP | cytosol | 2.4.2.17 | WP_027075936.1 | -
Phosphoribosyl-ATP pyrophosphatase | H2O + 1-(5-Phosphoribosyl)-ATP -> H+ + Diphosphate + 1-(5-Phosphoribosyl)-AMP | cytosol | 3.6.1.31 | WP_027075937.1 or WP_051554554.1 | -
Phosphoribosyl-AMP cyclohydrolase | H2O + 1-(5-Phosphoribosyl)-AMP -> 1-(5-Phosphoribosyl)-5-[(5-phosphoribosylamino)methylideneamino]imidazole-4-carboxamide | cytosol | 3.5.4.19 | WP_027075937.1 or WP_051554554.1 | -
1-(5-phosphoribosyl)-5-[(5-phosphoribosylamino)methylideneamino)imidazole-4-carboxamide isomerase | 1-(5-Phosphoribosyl)-5-[(5-phosphoribosylamino)methylideneamino]imidazole-4-carboxamide <-> 5-[(5-phospho-1-deoxyribulos-1-ylamino)methylideneamino]-1-(5-phosphoribosyl)imidazole-4-carboxamide | cytosol | 5.3.1.16 | WP_027075942.1 | -
Imidazole-glycerol-3-phosphate synthase | L-Glutamine + 5-[(5-phospho-1-deoxyribulos-1-ylamino)methylideneamino]-1-(5-phosphoribosyl)imidazole-4-carboxamide -> 5-Amino-1-(5-Phospho-D-ribosyl)imidazole-4-carboxamide + D-erythro-1-(Imidazol-4-yl)glycerol 3-phosphate + L-Glutamate + H+ | cytosol | 4.1.3.- | WP_027075944.1 | -
Imidazoleglycerol-phosphate dehydratase | D-erythro-1-(Imidazol-4-yl)glycerol 3-phosphate -> H2O + 3-(Imidazol-4-yl)-2-oxopropyl phosphate | cytosol | 4.2.1.19 | WP_051554553.1 | -
Histidinol-phosphate transaminase | L-Glutamate + 3-(Imidazol-4-yl)-2-oxopropyl phosphate -> 2-Oxoglutarate + L-Histidinol phosphate | cytosol | 2.6.1.9 | WP_027075631.1 or WP_027075938.1 or WP_027078118.1 | -
Histidinol-phosphatase | H2O + L-Histidinol phosphate -> L-Histidinol + Phosphate | cytosol | 3.1.3.15 | WP_027078822.1 or WP_051554553.1 | -
Histidinol dehydrogenase | H2O + L-Histidinol + 2 NAD+ -> 3 H+ + L-Histidine + 2 NADH | cytosol | 1.1.1.23 | WP_027075937.1 | -
Histidase r | L-Histidine -> Ammonium + Urocanate | cytosol | 4.3.1.3 | WP_027078135.1 | -
Urocanase | H2O + Urocanate -> 4-Imidazolone-5-propanoate | cytosol | 4.2.1.49 | WP_027078133.1 | -
Imidazolonepropionase | H2O + 4-Imidazolone-5-propanoate -> H+ + N-Formimidoyl-L-glutamate | cytosol | 3.5.2.7 | WP_027078134.1 or WP_036195709.1 | -
Formimidoylglutamase | H+ + H2O + N-Formimidoyl-L-glutamate -> L-Glutamate + Formamide | cytosol | 3.5.3.8 | WP_027078109.1 | -

Subsystem: Histidine metabolism